MapMan bin: Amino acid metabolism > degradation > branched-chain amino acid > valine
Species: Vaccinium macrocarpon
Database: MapMan bin assignment (PLAZA 5.0)
Identifier: 4.2.7.6
Parent bin: Amino acid metabolism > degradation > branched-chain amino acid
Child terms with annotated genes: Amino acid metabolism > degradation > branched-chain amino acid > valine > 3-hydroxyisobutyrate dehydrogenase (1); Amino acid metabolism > degradation > branched-chain amino acid > valine > methylmalonate-semialdehyde dehydrogenase (2)

Amino acid metabolism > degradation > branched-chain amino acid > valine > 3-hydroxyisobutyrate dehydrogenase (1):
vmacro03375

Amino acid metabolism > degradation > branched-chain amino acid > valine > methylmalonate-semialdehyde dehydrogenase (2):
- vmacro01879
- vmacro13024
